Organism: Lotus japonicus
Source: MapMan bin assignment (MapMan store resource 543)

Genes assigned to this bin (1):
- lotjagi5g1v0291500

MapMan bin: Protein biosynthesis > translation initiation > eIF2A-eIF5B initiator tRNA carrier complex > Met-tRNA positioning component eIF5B
Identifier: 17.3.3.2
Parent bin: Protein biosynthesis > translation initiation > eIF2A-eIF5B initiator tRNA carrier complex
